Starch and sucrose metabolism - Pseudomonas lalucatii
KEGG pathway plau00500
Organism: Pseudomonas lalucatii (Prokaryotes > Bacteria > other Gammaproteobacteria > Pseudomonas)
The steps and any description are KEGG's general ones. This genome's genes are matched to them by orthology.
Only part of this genome's gene assignments is listed here.
Class: Metabolism > Carbohydrate metabolism

[Reactions]
* D-Glucose 1-phosphate => UDP-glucose. UTP + D-Glucose 1-phosphate <=> Diphosphate + UDP-glucose (R00289, EC 2.7.7.9). Catalysed by UTP--glucose-1-phosphate uridylyltransferase: galU (I0D68_20685).
* D-Glucose 1-phosphate <=> D-Glucose 6-phosphate (R08639, EC 5.4.2.2). Catalysed by phosphomannomutase / phosphoglucomutase: algC (I0D68_08605).
* D-Glucose => D-Glucose 6-phosphate. ATP + D-Glucose <=> ADP + D-Glucose 6-phosphate (R00299, EC 2.7.1.2). Catalysed by glucokinase: I0D68_21800.
* D-Fructose => D-Fructose 6-phosphate. ATP + D-Fructose <=> ADP + D-Fructose 6-phosphate (R00760, EC 2.7.1.4). Catalysed by fructokinase: I0D68_09825.
